MapMan bin: Protein modification > lipidation > Cys-linked S-acylation
Species: Setaria italica
Database: MapMan bin assignment (PLAZA 5.0)
Identifier: 18.3.3
Parent bin: Protein modification > lipidation
Child terms with annotated genes: Protein modification > lipidation > Cys-linked S-acylation > protein S-acyltransferase (3)

Protein modification > lipidation > Cys-linked S-acylation > protein S-acyltransferase (3):
Seita.4G201200, Seita.8G148400, Seita.1G059800
